Organism: Dioscorea dumetorum
Source: MapMan bin assignment (PLAZA 5.0)

ATR-ATRIP sensor complex (1):
DDU689G0347

9-1-1 sensor complex (5):
DDU043G0030, DDU469G0061, DDU524G0404, DDU637G0121, DDU819G0023

9-1-1 complex recruiting factor (2):
DDU421G0122, DDU233G0012

Factor (1):
DDU739G0249

MapMan bin: DNA damage response > DNA damage sensing and signalling > DNA damage checkpoint activation
Identifier: 14.1.3
Parent bin: DNA damage response > DNA damage sensing and signalling
Child terms with annotated genes: DNA damage response > DNA damage sensing and signalling > DNA damage checkpoint activation > ATR-ATRIP DNA damage sensor complex (1); DNA damage response > DNA damage sensing and signalling > DNA damage checkpoint activation > 9-1-1 DNA damage sensor complex (5); DNA damage response > DNA damage sensing and signalling > DNA damage checkpoint activation > 9-1-1 complex recruiting factor (RAD17) (2); DNA damage response > DNA damage sensing and signalling > DNA damage checkpoint activation > checkpoint activation factor (MEI1) (1)
